# Cell cycle organisation > mitosis and meiosis > meiotic recombination > meiotic crossover > class II interference-insensitive crossover pathway > MUS81-dependent pathway > MUS81-EME1 Holliday junction cleavage heterodimer > component EME1

Organism: Marchantia polymorpha
Source: MapMan bin assignment (PLAZA 5.0)

Genes assigned to this bin (1):
- Mapoly0041s0060

Identifier: 13.3.5.5.2.1.1.2
Parent bin: Cell cycle organisation > mitosis and meiosis > meiotic recombination > meiotic crossover > class II interference-insensitive crossover pathway > MUS81-dependent pathway > MUS81-EME1 Holliday junction cleavage heterodimer
